Pathway: Polycomb repressive complex - Peromyscus leucopus (white-footed mouse)
KEGG pathway pleu03083
Organism: Peromyscus leucopus (white-footed mouse) (Eukaryotes > Animals > Mammals > Rodents)
The steps and any description are KEGG's general ones. This genome's genes are matched to them by orthology.
Class: Genetic Information Processing > Chromosome

Genes:
- Skp1 (114683050): S-phase kinase-associated protein 1 [K03094]
- 114699340: S-phase kinase-associated protein 1 [K03094]
- Csnk2b (114705884): casein kinase II subunit beta isoform X1 [K03115]
- Max (114697754): protein max isoform X1 [K04453]
- Ep300 (114694299): histone acetyltransferase p300 isoform X1 [K04498; EC 2.3.1.48]
- Crebbp (114710614): E1A/CREB-binding protein [K04498; EC 2.3.1.48]
- Tfdp1 (114701239): transcription factor Dp-1 isoform X1 [K04683]
- 114683075: histone deacetylase 1/2 [K06067; EC 3.5.1.98]
- Hdac2 (114696875): histone deacetylase 2 [K06067; EC 3.5.1.98]
- Hdac1 (114705645): histone deacetylase 1 [K06067; EC 3.5.1.98]
- Ube2d3 (114683169): ubiquitin-conjugating enzyme E2 D3 isoform X1 [K06689; EC 2.3.2.23]
- 114689578: ubiquitin-conjugating enzyme E2 D [K06689; EC 2.3.2.23]
- 114691824: ubiquitin-conjugating enzyme E2 D [K06689; EC 2.3.2.23]
- Ube2d4 (114693987): ubiquitin-conjugating enzyme E2 D4 isoform X2 [K06689; EC 2.3.2.23]
- 114696801: ubiquitin-conjugating enzyme E2 D [K06689; EC 2.3.2.23]
- Ube2d1 (114698542): ubiquitin-conjugating enzyme E2 D1 [K06689; EC 2.3.2.23]
- Ube2d2 (114705096): ubiquitin-conjugating enzyme E2 D2 isoform X1 [K06689; EC 2.3.2.23]
- Bap1 (114708169): ubiquitin carboxyl-terminal hydrolase BAP1 [K08588; EC 3.4.19.12]
- Yy1 (114683751): transcription factor YY [K09201]
- Yy2 (114695781): transcription factor YY [K09201]
- E2f6 (114698836): transcription factor E2F6 [K09390]
- Foxk2 (114703920): forkhead box protein K [K09404]
- Foxk1 (114705517): forkhead box protein K [K09404]
- 114686372: protein O-GlcNAc transferase [K09667; EC 2.4.1.255]
- Ogt (114708645): UDP-N-acetylglucosamine--peptide N-acetylglucosaminyltransferase 110 kDa subunit isoform X1 [K09667; EC 2.4.1.255]
- 114683642: F-box and leucine-rich repeat protein 10/11 [K10276; EC 1.14.11.27]
- Kdm2a (114686005): F-box and leucine-rich repeat protein 10/11 [K10276; EC 1.14.11.27]
- 114686154: F-box and leucine-rich repeat protein 10/11 [K10276; EC 1.14.11.27]
- Kdm2b (114704550): F-box and leucine-rich repeat protein 10/11 [K10276; EC 1.14.11.27]
- 114683747: E3 ubiquitin-protein ligase RNF1/2 [K10695; EC 2.3.2.27]
- Ring1 (114686360): E3 ubiquitin-protein ligase RNF1/2 [K10695; EC 2.3.2.27]
- Rbbp4 (114682037): histone-binding protein RBBP4 isoform X1 [K10752]
- Ezh2 (114698004): histone-lysine N-methyltransferase EZH2 isoform X2 [K11430; EC 2.1.1.356]
- Cbx4 (114708951): E3 SUMO-protein ligase CBX4 [K11452; EC 2.3.2.-]
- Cbx6 (114694274): chromobox protein 6 [K11453]
- Cbx7 (114694275): chromobox protein 7 [K11454]
- Cbx8 (114708952): chromobox protein 8 [K11455]
- Phc1 (114683480): polyhomeotic-like protein 1 [K11456]
- Phc2 (114682055): polyhomeotic-like protein 2 [K11457]
- 114693562: polyhomeotic-like protein 2 [K11457]
- Phc3 (114695319): polyhomeotic-like protein 3 [K11458]
- Bmi1 (114693917): polycomb complex protein BMI-1 [K11459]
- Pcgf2 (114692964): polycomb group RING finger protein 2 [K11460]
- Scmh1 (114704929): polycomb protein SCMH1 [K11461]
- Eed (114695929): polycomb protein EED [K11462]
- Suz12 (114691533): polycomb protein SUZ12 [K11463]
- Scml2 (114695802): sex comb on midleg-like protein 2 [K11465]
- Phf1 (114706103): PHD finger protein 1 [K11467]
- Yaf2 (114693060): YY1-associated factor 2 [K11468]
- Asxl2 (114696981): additional sex combs-like protein [K11471]
- Asxl1 (114705581): additional sex combs-like protein [K11471]
- Asxl3 (114705686): additional sex combs-like protein [K11471]
- Jarid2 (114692081): protein Jumonji [K11478]
- Aurkb (114693236): aurora kinase B isoform X1 [K11479; EC 2.7.11.1]
- Mtf2 (114691825): metal regulatory transcription factor 2 [K11485]
- Phf19 (114704698): PHD finger protein 19 [K11486]
- Pcgf1 (114694423): polycomb group RING finger protein 1 [K11487]
- Pcgf3 (114691839): polycomb group RING finger protein 3 [K11488]
- Pcgf5 (114702433): polycomb group RING finger protein 5 [K11489]
- Cbx3 (114689741): chromobox protein 3 [K11586]
- 114705664: chromobox protein 3 [K11586]
- Rbbp7 (114705729): histone-binding protein RBBP7 [K11659]
- Dcaf7 (114690401): DDB1- and CUL4-associated factor 7 [K11805]
- Usp7 (114695529): ubiquitin carboxyl-terminal hydrolase 7 isoform X1 [K11838; EC 3.4.19.12]
- Usp16 (114697674): ubiquitin carboxyl-terminal hydrolase 16/45 [K11844; EC 3.4.19.12]
- Usp45 (114699091): ubiquitin carboxyl-terminal hydrolase 16/45 [K11844; EC 3.4.19.12]
- Tex10 (114702335): pre-rRNA-processing protein IPI1 [K14827]
- Wdr5b (114688019): WD repeat-containing protein 5B [K14963]
- Wdr5 (114702796): WD repeat-containing protein 5 isoform X1 [K14963]
- Hcfc1 (114706173): host cell factor 1 [K14966]
- Ezh1 (114682787): histone-lysine N-methyltransferase EZH1 isoform X1 [K17451; EC 2.1.1.356]
- Aebp2 (114695047): zinc finger protein AEBP2 [K17452]
- Auts2 (114693696): autism susceptibility gene 2 protein [K23214]
- Bcor (114697647): bcl-6 corepressor [K23215]
- Mbd5 (114700108): methyl-CpG-binding domain protein 5 [K23219]
- Mga (114681135): MAX gene-associated protein [K23399]
- Bcorl1 (114705465): BCL-6 corepressor-like protein 1 [K26199]
- Fbrs (114704375): fibrosin-1 [K26253]
- Fbrsl1 (114682921): fibrosin-1-like protein [K26254]
- Epop (114692961): elongin BC and Polycomb repressive complex 2-associated protein [K26259]
- Lcor (114706859): ligand-dependent corepressor [K26260]
- Sfmbt1 (114708196): scm-like with four MBT domains protein [K26269]
- Sfmbt2 (114708263): scm-like with four MBT domains protein [K26269]
- Mbd6 (114704801): methyl-CpG-binding domain protein 6 [K26585]
